Pathway: Arginine biosynthesis - Brevibacterium koreense
KEGG pathway bkr00220
Organism: Brevibacterium koreense (Prokaryotes > Bacteria > Actinomycetota > Brevibacterium)
Genes are placed on KEGG's reference pathway by orthology. The organism may not use every step.
Class: Metabolism > Amino acid metabolism

[Ornithine biosynthesis, glutamate => ornithine (module M00028, complete in this genome)]
(1) L-Glutamate => N-Acetyl-L-glutamate. Acetyl-CoA + L-Glutamate <=> CoA + N-Acetyl-L-glutamate (R00259, EC 2.3.1.1). Catalysed by amino-acid N-acetyltransferase: AAFP32_04120; glutamate N-acetyltransferase / amino-acid N-acetyltransferase: argJ (AAFP32_10080); N-acetylglutamate synthase: AAFP32_06820.
(2) N-Acetyl-L-glutamate => N-Acetyl-L-glutamate 5-phosphate. ATP + N-Acetyl-L-glutamate <=> ADP + N-Acetyl-L-glutamate 5-phosphate (R02649, EC 2.7.2.8). Catalysed by acetylglutamate kinase: argB (AAFP32_10075).
(3) N-Acetyl-L-glutamate 5-phosphate => N-Acetyl-L-glutamate 5-semialdehyde. N-Acetyl-L-glutamate 5-semialdehyde + Orthophosphate + NADP+ <=> N-Acetyl-L-glutamate 5-phosphate + NADPH + H+ (R03443, EC 1.2.1.38). Catalysed by N-acetyl-gamma-glutamyl-phosphate reductase: argC (AAFP32_10085).
(4) N-Acetyl-L-glutamate 5-semialdehyde => N-Acetylornithine. N-Acetylornithine + 2-Oxoglutarate <=> N-Acetyl-L-glutamate 5-semialdehyde + L-Glutamate (R02283, EC 2.6.1.11). Catalysed by acetylornithine/N-succinyldiaminopimelate aminotransferase: AAFP32_10070.
(5) N-Acetylornithine => L-Ornithine. N-Acetylornithine + H2O <=> Acetate + L-Ornithine (R00669, EC 3.5.1.16). Catalysed by acetylornithine deacetylase: AAFP32_05735, argE (AAFP32_16280). Alternatively: N-Acetylornithine + L-Glutamate <=> L-Ornithine + N-Acetyl-L-glutamate (R02282, EC 2.3.1.35). Catalysed by glutamate N-acetyltransferase / amino-acid N-acetyltransferase: argJ.

[Arginine biosynthesis, ornithine => arginine (module M00844, complete in this genome)]
(1) Carbamoyl phosphate + L-Ornithine => L-Citrulline. Carbamoyl phosphate + L-Ornithine <=> Orthophosphate + L-Citrulline (R01398, EC 2.1.3.3). Catalysed by ornithine carbamoyltransferase: argF (AAFP32_10065).
(2) L-Citrulline + L-Aspartate => N-(L-Arginino)succinate. ATP + L-Citrulline + L-Aspartate <=> AMP + Diphosphate + N-(L-Arginino)succinate (R01954, EC 6.3.4.5). Catalysed by argininosuccinate synthase: argG (AAFP32_14370).
(3) N-(L-Arginino)succinate => L-Arginine + Fumarate. N-(L-Arginino)succinate <=> Fumarate + L-Arginine (R01086, EC 4.3.2.1). Catalysed by argininosuccinate lyase: argH (AAFP32_10055).

[Ornithine-ammonia cycle (module M00978, partly present)]
(1) Ammonia => L-Glutamine. ATP + L-Glutamate + Ammonia <=> ADP + Orthophosphate + L-Glutamine (R00253, EC 6.3.1.2). Catalysed by glutamine synthetase: AAFP32_02705, glnA (AAFP32_07975), glnA (AAFP32_07990).
(2) L-Glutamine => Carbamoyl phosphate. 2 ATP + L-Glutamine + HCO3- + H2O <=> 2 ADP + Orthophosphate + L-Glutamate + Carbamoyl phosphate (R00575, EC 6.3.5.5). Catalysed by carbamoyl-phosphate synthase large subunit: carB (AAFP32_08935), AAFP32_15030; carbamoyl-phosphate synthase small subunit: carA (AAFP32_08940).
(3) Carbamoyl phosphate => L-Citrulline. Reaction R01398 (argF), as in step 1 of module M00844.
(4) L-Citrulline => N-(L-Arginino)succinate. Reaction R01954 (argG), as in step 2 of module M00844.
(5) N-(L-Arginino)succinate => L-Arginine. Reaction R01086 (argH), as in step 3 of module M00844.
(6) L-Arginine => CO2 + Ammonia. Reaction R13308. No gene is listed for this step.

[Further reactions]
  N-Acetyl-L-citrulline => L-Citrulline. N-Acetyl-L-citrulline + H2O <=> Acetate + L-Citrulline (R09107, EC 3.5.1.16). Catalysed by acetylornithine deacetylase: AAFP32_05735, argE.
  L-Glutamate <=> Ammonia. L-Glutamate + NAD+ + H2O <=> 2-Oxoglutarate + Ammonia + NADH + H+ (R00243, EC 1.4.1.2, 1.4.1.3). Catalysed by glutamate dehydrogenase (NAD(P)+): AAFP32_10575; glutamate dehydrogenase: AAFP32_06155.
  L-Glutamate <=> Ammonia. L-Glutamate + NADP+ + H2O <=> 2-Oxoglutarate + Ammonia + NADPH + H+ (R00248, EC 1.4.1.3, 1.4.1.4). Catalysed by glutamate dehydrogenase (NAD(P)+): AAFP32_10575; glutamate dehydrogenase (NADP+): gdhA (AAFP32_05065).
  L-Glutamine => Ammonia. L-Glutamine + H2O <=> L-Glutamate + Ammonia (R00256, EC 3.5.1.2, 6.3.5.5). Catalysed by glutaminase: AAFP32_11420; carbamoyl-phosphate synthase large subunit: carB, AAFP32_15030; carbamoyl-phosphate synthase small subunit: carA; phosphoribosylformylglycinamidine synthase subunit PurQ / glutaminase: purQ (AAFP32_02530).
  2-Oxoglutarate => L-Glutamate. L-Alanine + 2-Oxoglutarate <=> Pyruvate + L-Glutamate (R00258, EC 2.6.1.2). Catalysed by alanine-synthesizing transaminase: AAFP32_16010.

[Modules complete in this genome]
  Ornithine biosynthesis, glutamate => ornithine (M00028)
  Arginine biosynthesis, ornithine => arginine (M00844)
